Cell division > plastid division > plastidic peptidoglycan system
Glycine max, MapMan bin assignment (MapMan store resource 533)

Identifier: 13.5.5
Parent bin: Cell division > plastid division
Child terms with annotated genes: Cell division > plastid division > plastidic peptidoglycan system > UDP-N-acetylmuramic acid pentapeptide formation (4); Cell division > plastid division > plastidic peptidoglycan system > GlcNAc:UDP-N-acetylmuramic acid pentapeptide-PP-undecaprenol formation (4)

Cell division > plastid division > plastidic peptidoglycan system > UDP-N-acetylmuramic acid pentapeptide formation (4):
LOC100775955, LOC100776022, LOC100776096, LOC100819595

Cell division > plastid division > plastidic peptidoglycan system > GlcNAc:UDP-N-acetylmuramic acid pentapeptide-PP-undecaprenol formation (4):
- glyma.08g049500
- LOC100782986 (phospho-N-acetylmuramoyl-pentapeptide-transferase homolog)
- LOC100811886 (phospho-N-acetylmuramoyl-pentapeptide-transferase homolog)
- LOC100808262 (UDP-N-acetylglucosamine--N-acetylmuramyl-(pentapeptide) pyrophosphoryl-undecaprenol N-acetylglucosamine transferase)
